Pathway: Inositol phosphate metabolism - Apilactobacillus kunkeei
KEGG pathway lku00562
Organism: Apilactobacillus kunkeei (Prokaryotes > Bacteria > Bacilli > Apilactobacillus)
Derived from the reference map by orthology, which does not show that the pathway is active here.
Class: Metabolism > Carbohydrate metabolism

Reactions
  1D-myo-Inositol 3-phosphate => myo-Inositol. 1D-myo-Inositol 3-phosphate + H2O <=> myo-Inositol + Orthophosphate (R01187, EC 3.1.3.25). Catalysed by myo-inositol-1(or 4)-monophosphatase: APS55_05650.
  Inositol 1-phosphate => myo-Inositol. Inositol 1-phosphate + H2O <=> myo-Inositol + Orthophosphate (R01185, EC 3.1.3.25). Catalysed by myo-inositol-1(or 4)-monophosphatase: APS55_05650.
  Glycerone phosphate => D-Glyceraldehyde 3-phosphate. D-Glyceraldehyde 3-phosphate <=> Glycerone phosphate (R01015, EC 5.3.1.1). Catalysed by triosephosphate isomerase (TIM): APS55_00740.
  myo-Inositol 4-phosphate => myo-Inositol. myo-Inositol 4-phosphate + H2O <=> myo-Inositol + Orthophosphate (R01186, EC 3.1.3.25). Catalysed by myo-inositol-1(or 4)-monophosphatase: APS55_05650.
